RNA processing > pre-mRNA splicing > intron-lariat-RNA degrading > intron-lariat-RNA degrading enzyme (DBR1)
Petunia axillaris, MapMan bin assignment (PLAZA 5.0)

Identifier: 16.2.8.1
Parent bin: RNA processing > pre-mRNA splicing > intron-lariat-RNA degrading

Genes assigned to this bin (1):
- Peaxi162Scf00005g04810
